MapMan bin: Protein modification > phosphorylation > TKL protein kinase superfamily > LRR-X protein kinase families > protein kinase (LRR-Xa)
Species: Elaeis guineensis
Database: MapMan bin assignment (PLAZA 5.0)
Identifier: 18.4.1.10.1
Parent bin: Protein modification > phosphorylation > TKL protein kinase superfamily > LRR-X protein kinase families

Genes assigned to this bin (1):
- p5.00_sc00034_p0174
